Pathway: Polyketide sugar unit biosynthesis - Fusobacterium mortiferum
KEGG pathway fmo00523
Organism: Fusobacterium mortiferum (Prokaryotes > Bacteria > Fusobacteriota > Fusobacterium)
The steps and any description are KEGG's general ones. This genome's genes are matched to them by orthology.
Class: Metabolism > Metabolism of terpenoids and polyketides

## dTDP-L-Rha biosynthesis, Glc-1P => dTDP-L-Rha (module M00793, complete in this genome)
Step 1: D-Glucose 1-phosphate => dTDP-glucose. dTTP + D-Glucose 1-phosphate <=> Diphosphate + dTDP-glucose (R02328, EC 2.7.7.24). Catalysed by glucose-1-phosphate thymidylyltransferase: rfbA (C4N19_04990).
Step 2: dTDP-glucose => dTDP-4-oxo-6-deoxy-D-glucose. dTDP-glucose <=> dTDP-4-oxo-6-deoxy-D-glucose + H2O (R06513, EC 4.2.1.46). Catalysed by dTDP-glucose 4,6-dehydratase: C4N19_05405.
Step 3: dTDP-4-oxo-6-deoxy-D-glucose <=> dTDP-4-dehydro-beta-L-rhamnose (R06514, EC 5.1.3.13). Catalysed by dTDP-4-dehydrorhamnose 3,5-epimerase/reductase: C4N19_05400.
Step 4: dTDP-4-dehydro-beta-L-rhamnose => dTDP-L-rhamnose. dTDP-L-rhamnose + NADP+ <=> dTDP-4-dehydro-beta-L-rhamnose + NADPH + H+ (R02777, EC 1.1.1.133). Catalysed by dTDP-4-dehydrorhamnose reductase: C4N19_00410; dTDP-4-dehydrorhamnose 3,5-epimerase/reductase: C4N19_05400.

## Modules complete in this genome
dTDP-L-Rha biosynthesis, Glc-1P => dTDP-L-Rha (M00793)
